Borrelia hermsii MTW

Carbohydrate-active enzymes of this genome, by CAZy family (locus or protein name [GenBank protein]).
Taxonomy ID: 1313291
Lineage: cellular organisms; Bacteria; Pseudomonadati; Spirochaetota; Spirochaetia; Spirochaetales; Borreliaceae; Borrelia; Borrelia hermsii
Glycoside Hydrolases (GH) in 6 proteins; GlycosylTransferases (GT) in 6 proteins; Carbohydrate Esterases (CE) in 1 proteins; Carbohydrate-Binding Modules (CBM) in 3 proteins

GH3 (2): BHW_0007200 [AHH13506.1]; BHW_0053200 [AHH14118.1]
GH23 (1): BHW_0089200 [AHH13758.1]
GH63 (1): BHW_0077300 [AHH13878.1]
GH77 (1): BHW_0098900 [AHH13663.1]
GHnc (1): BHW_0062300 [AHH14029.1]
GT2 (1): BHW_0057700 [AHH14074.1]
GT4 (1): BHW_0069600 [AHH13956.1]
GT28 (1): BHW_0038900 [AHH14261.1]
GT51 (1): BHW_0042300 [AHH14227.1]
GT119 (2): BHW_0043600 [AHH14214.1]; BHW_0084900 [AHH13803.1]
CE9 (1): BHW_0100200 [AHH13650.1]
CBM50 (1): BHW_0039400 [AHH14256.1]
CBM50+CBM50 (1): BHW_0088900 [AHH13762.1]
CBM50+CBM50+CBM50+CBM50 (1): BHW_0052700 [AHH14123.1]